# Toluene degradation - Microcella humidisoli
KEGG pathway mhum00623
Organism: Microcella humidisoli (Prokaryotes > Bacteria > Actinomycetota > Microcella)
Genes are placed on KEGG's reference pathway by orthology. The organism may not use every step.
Class: Metabolism > Xenobiotics biodegradation and metabolism

Reactions
  3-Chloro-2-methyldienelactone => 3-Chloro-2-methylmaleylacetate. 3-Chloro-2-methyldienelactone + H2O <=> 3-Chloro-2-methylmaleylacetate (R09220, EC 3.1.1.45). Catalysed by carboxymethylenebutenolidase: NNL39_04280.
  2-Chloro-5-methyl-cis-dienelactone => 2-Chloro-5-methylmaleylacetate. 2-Chloro-5-methyl-cis-dienelactone + H2O <=> 2-Chloro-5-methylmaleylacetate (R09222, EC 3.1.1.45). Catalysed by carboxymethylenebutenolidase: NNL39_04280.
